Pathway: beta-Alanine metabolism - Thauera humireducens Piv1
KEGG pathway thau00410
Organism: Thauera humireducens Piv1 (Prokaryotes > Bacteria > Betaproteobacteria > Thauera)
The steps and any description are KEGG's general ones. This genome's genes are matched to them by orthology.
Class: Metabolism > Metabolism of other amino acids

[Reactions]
* Propanoyl-CoA <=> Propenoyl-CoA. Electron-transferring flavoprotein + Propanoyl-CoA <=> Reduced electron-transferring flavoprotein + Propenoyl-CoA (R04432, EC 1.3.8.1). Catalysed by butyryl-CoA dehydrogenase: mmgC (C4PIVTH_0888).
* Propenoyl-CoA <=> 3-Hydroxypropionyl-CoA. 3-Hydroxypropionyl-CoA <=> Propenoyl-CoA + H2O (R03045, EC 4.2.1.17). Catalysed by enoyl-CoA hydratase: paaF (C4PIVTH_0623), paaF (C4PIVTH_4332); 3-hydroxyacyl-CoA dehydrogenase / enoyl-CoA hydratase / 3-hydroxybutyryl-CoA epimerase: C4PIVTH_0750.
* beta-Alanine => Pantothenate. ATP + (R)-Pantoate + beta-Alanine <=> AMP + Diphosphate + Pantothenate (R02473, EC 6.3.2.1). Catalysed by pantoate--beta-alanine ligase: panC (C4PIVTH_2513).
* Malonyl-CoA => Acetyl-CoA. Malonyl-CoA <=> Acetyl-CoA + CO2 (R00233, EC 4.1.1.9). Catalysed by malonyl-CoA decarboxylase: C4PIVTH_1922.
* 3-Ureidopropionate <=> beta-Alanine. 3-Ureidopropionate + H2O <=> beta-Alanine + CO2 + Ammonia (R00905, EC 3.5.1.6). Catalysed by beta-ureidopropionase / N-carbamoyl-L-amino-acid hydrolase: C4PIVTH_2722.
